Organism: Nonomuraea rubra. Proteins placed by automatic annotation (unreviewed entries).

Sub-pathway: (S)-tetrahydrodipicolinate from L-aspartate
Step 1 of 4: aspartate kinase (EC 2.7.2.4). Genes: HD593_011795 (A0A7X0P809)
  L-aspartate + ATP = 4-phospho-L-aspartate + ADP [RHEA:23776]
Step 2 of 4: aspartate-semialdehyde dehydrogenase (EC 1.2.1.11). Genes: asd (HD593_011796, A0A7X0P8F7)
  L-aspartate 4-semialdehyde + phosphate + NADP(+) = 4-phospho-L-aspartate + NADPH + H(+) [RHEA:24284]
Step 3 of 4: 4-hydroxy-tetrahydrodipicolinate synthase (EC 4.3.3.7). Genes: dapA (HD593_009282, A0A7X0P3A2)
  L-aspartate 4-semialdehyde + pyruvate = (2S,4S)-4-hydroxy-2,3,4,5-tetrahydrodipicolinate + H2O + H(+) [RHEA:34171]
Step 4 of 4: 4-hydroxy-tetrahydrodipicolinate reductase (EC 1.17.1.8). Genes: dapB (HD593_009306, A0A7X0P3R9)
  (S)-2,3,4,5-tetrahydrodipicolinate + NADP(+) + H2O = (2S,4S)-4-hydroxy-2,3,4,5-tetrahydrodipicolinate + NADPH + H(+) [RHEA:35331]
  (S)-2,3,4,5-tetrahydrodipicolinate + NAD(+) + H2O = (2S,4S)-4-hydroxy-2,3,4,5-tetrahydrodipicolinate + NADH + H(+) [RHEA:35323]

Sub-pathway: LL-2,6-diaminopimelate from (S)-tetrahydrodipicolinate (succinylase route)
Step 1 of 3: 2,3,4,5-tetrahydropyridine-2,6-dicarboxylate N-succinyltransferase (EC 2.3.1.117). Genes: dapD (HD593_007552, A0A7X0P055)
  (S)-2,3,4,5-tetrahydrodipicolinate + succinyl-CoA + H2O = (S)-2-succinylamino-6-oxoheptanedioate + CoA [RHEA:17325]
Step 3 of 3: succinyl-diaminopimelate desuccinylase (EC 3.5.1.18). Genes: HD593_006973 (A0A7X0U218)
  N-succinyl-(2S,6S)-2,6-diaminopimelate + H2O = (2S,6S)-2,6-diaminopimelate + succinate [RHEA:22608]

Sub-pathway: DL-2,6-diaminopimelate from LL-2,6-diaminopimelate
Step 1 of 1: diaminopimelate epimerase (EC 5.1.1.7). Genes: dapF (HD593_009203, A0A7X0P353)
  (2S,6S)-2,6-diaminopimelate = meso-2,6-diaminopimelate [RHEA:15393]

Sub-pathway: L-lysine from DL-2,6-diaminopimelate
Step 1 of 1: diaminopimelate decarboxylase (EC 4.1.1.20). Genes: lysA (HD593_009790, A0A7X0P4D5)
  meso-2,6-diaminopimelate + H(+) = L-lysine + CO2 [RHEA:15101]

Pathway: L-lysine biosynthesis via DAP pathway (amino-acid biosynthesis) in Nonomuraea rubra.
